Organism: Sequoiadendron giganteum
Source: MapMan bin assignment (PLAZA 5.0)

Genes assigned to this bin (9):
SEGI_00351, SEGI_10835, SEGI_12174, SEGI_13468, SEGI_18857, SEGI_25832, SEGI_37194, SEGI_38190, SEGI_39875

MapMan bin: Cell wall organisation > hemicellulose > xylan > modification and degradation > xylan O-acetyltransferase (XOAT)
Identifier: 21.2.2.2.2
Parent bin: Cell wall organisation > hemicellulose > xylan > modification and degradation
